Dimethylallyl diphosphate biosynthesis in Flavobacterium magnum

Class: Isoprenoid biosynthesis. Proteins placed by automatic annotation (unreviewed entries).

Other members. Genes: HYN48_06820 (A0A2S0RFE7)
